2-deoxy-D-ribose 1-phosphate degradation in Vagococcus fluvialis

Class: Carbohydrate degradation. Proteins placed by automatic annotation (unreviewed entries).

Sub-pathway: D-glyceraldehyde 3-phosphate and acetaldehyde from 2-deoxy-alpha-D-ribose 1-phosphate
Step 2 of 2: deoxyribose-phosphate aldolase (EC 4.1.2.4). Genes: deoC (CBF32_06025, A0A369B0Y1)
  2-deoxy-D-ribose 5-phosphate = D-glyceraldehyde 3-phosphate + acetaldehyde [RHEA:12821]
